Organism: Solanum lycopersicum
Source: MapMan bin assignment (MapMan store resource 539)

Catalytic component PPX/HCR (1):
- LOC101263042 (serine/threonine-protein phosphatase PP-X isozyme 2)

Regulatory component PP4R2 (1):
LOC101262493

Regulatory component PP4R3 (3):
- Solyc12g099320
- Solyc01g060080
- Solyc01g060090

MapMan bin: Cell division > meiotic recombination > meiotic crossover > class I interference-sensitive crossover pathway > PP4 phosphatase complex
Identifier: 13.3.5.1.11
Parent bin: Cell division > meiotic recombination > meiotic crossover > class I interference-sensitive crossover pathway
Child terms with annotated genes: Cell division > meiotic recombination > meiotic crossover > class I interference-sensitive crossover pathway > PP4 phosphatase complex > catalytic component PPX/HCR (1); Cell division > meiotic recombination > meiotic crossover > class I interference-sensitive crossover pathway > PP4 phosphatase complex > regulatory component PP4R2 (1); Cell division > meiotic recombination > meiotic crossover > class I interference-sensitive crossover pathway > PP4 phosphatase complex > regulatory component PP4R3 (3)
